Pathway: Carbon fixation in photosynthetic organisms - Tissierella sp. MB52-C2
KEGG pathway tiz00710
Organism: Tissierella sp. MB52-C2 (Prokaryotes > Bacteria > other Bacillota > Tissierella)
Genes are placed on KEGG's reference pathway by orthology. The organism may not use every step.
Class: Metabolism > Energy metabolism

Reductive pentose phosphate cycle (Calvin cycle) (module M00165, partly present):
1. CO2 + D-Ribulose 1,5-bisphosphate => 3-Phospho-D-glycerate. Reaction R00024. No gene is listed for this step.
2. 3-Phospho-D-glycerate => 3-Phospho-D-glyceroyl phosphate. ATP + 3-Phospho-D-glycerate <=> ADP + 3-Phospho-D-glyceroyl phosphate (R01512, EC 2.7.2.3). Catalysed by phosphoglycerate kinase: RBU61_03800.
3. 3-Phospho-D-glyceroyl phosphate => D-Glyceraldehyde 3-phosphate. D-Glyceraldehyde 3-phosphate + Orthophosphate + NAD+ <=> 3-Phospho-D-glyceroyl phosphate + NADH + H+ (R01061, EC 1.2.1.59). Catalysed by glyceraldehyde-3-phosphate dehydrogenase (NAD(P)+) (phosphorylating): gap (RBU61_03795). Alternatively: D-Glyceraldehyde 3-phosphate + Orthophosphate + NADP+ <=> 3-Phospho-D-glyceroyl phosphate + NADPH + H+ (R01063, EC 1.2.1.59). Catalysed by glyceraldehyde-3-phosphate dehydrogenase (NAD(P)+) (phosphorylating): gap.
4. D-Glyceraldehyde 3-phosphate <=> Glycerone phosphate (R01015, EC 5.3.1.1). Catalysed by triosephosphate isomerase (TIM): tpiA (RBU61_03805).
5. D-Glyceraldehyde 3-phosphate + Glycerone phosphate => D-Fructose 1,6-bisphosphate. D-Fructose 1,6-bisphosphate <=> Glycerone phosphate + D-Glyceraldehyde 3-phosphate (R01068, EC 4.1.2.13). Catalysed by fructose-bisphosphate aldolase, class II: RBU61_15215.
6. D-Fructose 1,6-bisphosphate => D-Fructose 6-phosphate. D-Fructose 1,6-bisphosphate + H2O <=> D-Fructose 6-phosphate + Orthophosphate (R00762, EC 3.1.3.11). Catalysed by fructose-1,6-bisphosphatase II: glpX (RBU61_15205).
7. D-Fructose 6-phosphate + D-Glyceraldehyde 3-phosphate <=> D-Erythrose 4-phosphate + D-Xylulose 5-phosphate (R01067, EC 2.2.1.1). Catalysed by transketolase: RBU61_12500, RBU61_12505.
8. D-Erythrose 4-phosphate + Glycerone phosphate => Sedoheptulose 1,7-bisphosphate. Sedoheptulose 1,7-bisphosphate <=> Glycerone phosphate + D-Erythrose 4-phosphate (R01829, EC 4.1.2.13). Catalysed by fructose-bisphosphate aldolase, class II: RBU61_15215.
9. From the product of step 7: D-Erythrose 4-phosphate + D-Fructose 6-phosphate => Sedoheptulose 7-phosphate + D-Glyceraldehyde 3-phosphate. Sedoheptulose 7-phosphate + D-Glyceraldehyde 3-phosphate <=> D-Erythrose 4-phosphate + D-Fructose 6-phosphate (R08575, EC 2.2.1.2). Catalysed by transaldolase: fsa (RBU61_15210).
10. From the product of step 8: Sedoheptulose 1,7-bisphosphate => Sedoheptulose 7-phosphate. Reaction R01845. No gene is listed for this step.
11. Sedoheptulose 7-phosphate + D-Glyceraldehyde 3-phosphate <=> D-Ribose 5-phosphate + D-Xylulose 5-phosphate (R01641, EC 2.2.1.1). Catalysed by transketolase: RBU61_12500, RBU61_12505.
12. D-Ribose 5-phosphate <=> D-Ribulose 5-phosphate (R01056, EC 5.3.1.6). Catalysed by ribose 5-phosphate isomerase B: rpiB (RBU61_15150).
13. From the product of step 11: D-Xylulose 5-phosphate => D-Ribulose 5-phosphate. D-Ribulose 5-phosphate <=> D-Xylulose 5-phosphate (R01529, EC 5.1.3.1). Catalysed by ribulose-phosphate 3-epimerase: rpe (RBU61_08715).
14. D-Ribulose 5-phosphate => D-Ribulose 1,5-bisphosphate. Reaction R01523. No gene is listed for this step.

Further reactions:
Pyruvate => Phosphoenolpyruvate. ATP + Pyruvate + Orthophosphate <=> AMP + Phosphoenolpyruvate + Diphosphate (R00206, EC 2.7.9.1). Catalysed by pyruvate, orthophosphate dikinase: ppdK (RBU61_13775).
Oxaloacetate => Phosphoenolpyruvate. ATP + Oxaloacetate <=> ADP + Phosphoenolpyruvate + CO2 (R00341, EC 4.1.1.49). Catalysed by phosphoenolpyruvate carboxykinase (ATP): RBU61_04915.
